A KEGG organism pathway
Organism: Rhizobium bangladeshense (Prokaryotes > Bacteria > Alphaproteobacteria > Rhizobium)
Projected from a reference pathway through KEGG orthologs, so not all of it need apply to this organism.
Only part of this genome's gene assignments is listed here.

Reaction sequence 1
1) (S)-Malate <=> Pyruvate + CO2. (S)-Malate + NADP+ <=> Pyruvate + CO2 + NADPH + H+ (R00216, EC 1.1.1.40). Catalysed by malate dehydrogenase (oxaloacetate-decarboxylating)(NADP+): J2J98_01925, J2J98_11795.
2) Pyruvate => Phosphoenolpyruvate. ATP + Pyruvate + Orthophosphate <=> AMP + Phosphoenolpyruvate + Diphosphate (R00206, EC 2.7.9.1). Catalysed by pyruvate, orthophosphate dikinase: J2J98_04950.

Reaction sequence 2 (genes listed for only part of it)
1) CO2 + D-Ribulose 1,5-bisphosphate => 3-Phospho-D-glycerate. Reaction R00024.
2) 3-Phospho-D-glycerate => 3-Phospho-D-glyceroyl phosphate. ATP + 3-Phospho-D-glycerate <=> ADP + 3-Phospho-D-glyceroyl phosphate (R01512, EC 2.7.2.3). Catalysed by phosphoglycerate kinase: J2J98_17775.
3) 3-Phospho-D-glyceroyl phosphate => D-Glyceraldehyde 3-phosphate. D-Glyceraldehyde 3-phosphate + Orthophosphate + NAD+ <=> 3-Phospho-D-glyceroyl phosphate + NADH + H+ (R01061, EC 1.2.1.12). Catalysed by glyceraldehyde 3-phosphate dehydrogenase (phosphorylating): gap (J2J98_17755).
4) D-Glyceraldehyde 3-phosphate <=> Glycerone phosphate (R01015, EC 5.3.1.1). Catalysed by triosephosphate isomerase (TIM): J2J98_10915.
5) D-Glyceraldehyde 3-phosphate + Glycerone phosphate => D-Fructose 1,6-bisphosphate. D-Fructose 1,6-bisphosphate <=> Glycerone phosphate + D-Glyceraldehyde 3-phosphate (R01068, EC 4.1.2.13). Catalysed by fructose-bisphosphate aldolase, class I: J2J98_17780, J2J98_21255.
6) D-Fructose 1,6-bisphosphate => D-Fructose 6-phosphate. Reaction R00762.
7) D-Fructose 6-phosphate + D-Glyceraldehyde 3-phosphate <=> D-Erythrose 4-phosphate + D-Xylulose 5-phosphate (R01067, EC 2.2.1.1). Catalysed by transketolase: J2J98_11045, J2J98_11050, J2J98_12010, J2J98_12015, tkt (J2J98_17750).
8) D-Erythrose 4-phosphate + Glycerone phosphate => Sedoheptulose 1,7-bisphosphate. Sedoheptulose 1,7-bisphosphate <=> Glycerone phosphate + D-Erythrose 4-phosphate (R01829, EC 4.1.2.13). Catalysed by fructose-bisphosphate aldolase, class I: J2J98_17780, J2J98_21255.
9) From the product of step 7: D-Erythrose 4-phosphate + D-Fructose 6-phosphate => Sedoheptulose 7-phosphate + D-Glyceraldehyde 3-phosphate. Sedoheptulose 7-phosphate + D-Glyceraldehyde 3-phosphate <=> D-Erythrose 4-phosphate + D-Fructose 6-phosphate (R08575, EC 2.2.1.2). Catalysed by transaldolase: tal (J2J98_18675).
10) From the product of step 8: Sedoheptulose 1,7-bisphosphate => Sedoheptulose 7-phosphate. Reaction R01845.
11) Sedoheptulose 7-phosphate + D-Glyceraldehyde 3-phosphate <=> D-Ribose 5-phosphate + D-Xylulose 5-phosphate (R01641, EC 2.2.1.1). Catalysed by transketolase: J2J98_11045, J2J98_11050, J2J98_12010, J2J98_12015, tkt.
12) D-Ribose 5-phosphate <=> D-Ribulose 5-phosphate (R01056, EC 5.3.1.6). Catalysed by ribose 5-phosphate isomerase A: rpiA (J2J98_11920).
13) From the product of step 11: D-Xylulose 5-phosphate => D-Ribulose 5-phosphate. D-Ribulose 5-phosphate <=> D-Xylulose 5-phosphate (R01529, EC 5.1.3.1). Catalysed by ribulose-phosphate 3-epimerase: J2J98_11385.
14) D-Ribulose 5-phosphate => D-Ribulose 1,5-bisphosphate. Reaction R01523.

Further reactions
  Oxaloacetate => (S)-Malate. (S)-Malate + NAD+ <=> Oxaloacetate + NADH + H+ (R00342, EC 1.1.1.37). Catalysed by malate dehydrogenase: mdh (J2J98_19810).
  Oxaloacetate => Phosphoenolpyruvate. ATP + Oxaloacetate <=> ADP + Phosphoenolpyruvate + CO2 (R00341, EC 4.1.1.49). Catalysed by phosphoenolpyruvate carboxykinase (ATP): J2J98_00185.

Name of this pathway: Carbon fixation in photosynthetic organisms - Rhizobium bangladeshense
KEGG pathway rban00710
Class: Metabolism > Energy metabolism

Modules complete in this genome
  CAM (Crassulacean acid metabolism), light (M00169)
